# Protein homeostasis > ubiquitin-proteasome system > N-degron pathways > Arg/N-degron pathway

Organism: Cardamine hirsuta
Source: MapMan bin assignment (PLAZA 5.0)

Protein homeostasis > ubiquitin-proteasome system > N-degron pathways > Arg/N-degron pathway > N-terminal modification (9):
- CARHR019110
- CARHR085800
- CARHR136840
- CARHR137780
- CARHR139580
- CARHR169050
- CARHR198200
- CARHR207580
- CARHR262290

Protein homeostasis > ubiquitin-proteasome system > N-degron pathways > Arg/N-degron pathway > Arg/N-recognin activities (2):
- CARHR211070
- CARHR101150

Identifier: 19.2.1.2
Parent bin: Protein homeostasis > ubiquitin-proteasome system > N-degron pathways
Child terms with annotated genes: Protein homeostasis > ubiquitin-proteasome system > N-degron pathways > Arg/N-degron pathway > N-terminal modification (9); Protein homeostasis > ubiquitin-proteasome system > N-degron pathways > Arg/N-degron pathway > Arg/N-recognin activities (2)
